Subunit: SCML1
Organism: Homo sapiens

Predicted complexes listed under this subunit:
- CCDC43, SCML1 [hu.MAP2]
- PAWR, CCDC43, SCML1 [hu.MAP]
- HABP4, CCDC43, SCML1 [hu.MAP2]